L-threonine degradation via oxydo-reductase pathway in Kribbella albertanoniae

Class: Amino-acid degradation. Proteins placed by automatic annotation (unreviewed entries).

Sub-pathway: glycine from L-threonine
Step 1 of 2: L-threonine 3-dehydrogenase (EC 1.1.1.103). Genes: tdh (E1261_21810, A0A4V6PAE8)
  L-threonine + NAD(+) = (2S)-2-amino-3-oxobutanoate + NADH + H(+) [RHEA:13161]
Step 2 of 2: glycine C-acetyltransferase (EC 2.3.1.29). Genes: kbl (E1261_21815, A0A4R4PWB6)
  glycine + acetyl-CoA = (2S)-2-amino-3-oxobutanoate + CoA [RHEA:20736]
